Phosphatidylinositol phosphate biosynthesis in Xylanimonas protaetiae

Class: Phospholipid metabolism. Proteins placed by automatic annotation (unreviewed entries).

Member. Genes: ET471_14735 (A0A4P6FA29)
  1,2-di-(9Z-octadecenoyl)-sn-glycero-3-cytidine-5'-diphosphate + 1D-myo-inositol 3-phosphate = 1,2-di-(9Z-octadecenoyl)-sn-glycero-3-phospho-(1D-myo-inositol-3-phosphate) + CMP + H(+) [RHEA:61216]
  a CDP-1,2-diacyl-sn-glycerol + 1D-myo-inositol 3-phosphate = a 1,2-diacyl-sn-glycero-3-phospho-(1D-myo-inositol-3-phosphate) + CMP + H(+) [RHEA:60504]
